Nicotinate and nicotinamide metabolism - Dechloromonas sp. HYN0024
KEGG pathway dey00760
Organism: Dechloromonas sp. HYN0024 (Prokaryotes > Bacteria > Betaproteobacteria > Dechloromonas)
The steps and any description are KEGG's general ones. This genome's genes are matched to them by orthology.
Class: Metabolism > Metabolism of cofactors and vitamins

NAD biosynthesis, aspartate => quinolinate => NAD (module M00115, complete in this genome):
Step 1: L-Aspartate => Iminoaspartate. L-Aspartate + Oxygen <=> Iminoaspartate + Hydrogen peroxide (R00481, EC 1.4.3.16). Catalysed by L-aspartate oxidase: HYN24_07145.
Step 2: Iminoaspartate => Quinolinate. Quinolinate + 2 H2O + Orthophosphate <=> Iminoaspartate + Glycerone phosphate (R04292, EC 2.5.1.72). Catalysed by quinolinate synthase: nadA (HYN24_13960).
Step 3: Quinolinate => Nicotinate D-ribonucleotide. Nicotinate D-ribonucleotide + Diphosphate + CO2 <=> Quinolinate + 5-Phospho-alpha-D-ribose 1-diphosphate (R03348, EC 2.4.2.19). Catalysed by nicotinate-nucleotide pyrophosphorylase (carboxylating): HYN24_06560.
Step 4: Nicotinate D-ribonucleotide <=> Deamino-NAD+. ATP + Nicotinate D-ribonucleotide <=> Diphosphate + Deamino-NAD+ (R03005, EC 2.7.7.18). Catalysed by nicotinate-nucleotide adenylyltransferase: HYN24_00855.
Step 5: Deamino-NAD+ => NAD+. ATP + Deamino-NAD+ + L-Glutamine + H2O <=> AMP + Diphosphate + NAD+ + L-Glutamate (R00257, EC 6.3.5.1). Catalysed by NAD+ synthase (glutamine-hydrolysing): HYN24_10080.

Further reactions:
- Succinate semialdehyde => Succinate. Succinate semialdehyde + NAD+ + H2O <=> Succinate + NADH + H+ (R00713, EC 1.2.1.16). Catalysed by succinate-semialdehyde dehydrogenase / glutarate-semialdehyde dehydrogenase: HYN24_13885.
- Succinate semialdehyde => Succinate. Succinate semialdehyde + NADP+ + H2O <=> Succinate + NADPH + H+ (R00714, EC 1.2.1.16, 1.2.1.79). Catalysed by succinate-semialdehyde dehydrogenase / glutarate-semialdehyde dehydrogenase: HYN24_13885.
- Nicotinate D-ribonucleotide => Nicotinate D-ribonucleoside. Nicotinate D-ribonucleotide + H2O <=> Nicotinate D-ribonucleoside + Orthophosphate (R03346, EC 3.1.3.5). Catalysed by 5'/3'-nucleotidase: surE (HYN24_08535).
- Deamino-NAD+ => Nicotinate D-ribonucleotide. Deamino-NAD+ + H2O <=> AMP + Nicotinate D-ribonucleotide (R03004, EC 3.6.1.22). Catalysed by NAD+ diphosphatase: HYN24_10820.
- NAD+ => Nicotinamide D-ribonucleotide. NAD+ + H2O <=> AMP + Nicotinamide D-ribonucleotide (R00103, EC 3.6.1.22). Catalysed by NAD+ diphosphatase: HYN24_10820.
- Nicotinamide D-ribonucleotide <=> NAD+. ATP + Nicotinamide D-ribonucleotide <=> Diphosphate + NAD+ (R00137, EC 2.7.7.18). Catalysed by nicotinate-nucleotide adenylyltransferase: HYN24_00855.
- NAD+ => NADP+. ATP + NAD+ <=> ADP + NADP+ (R00104, EC 2.7.1.23). Catalysed by NAD+ kinase: HYN24_11285.
- NAD+ => Nicotinamide. NAD+ + Histone N6-acetyl-L-lysine + H2O <=> Nicotinamide + Histone-L-lysine + O-Acetyl-ADP-ribose + H+ (R10633, EC 2.3.1.286). Catalysed by NAD-dependent protein deacetylase/lipoamidase: HYN24_08075.
- NAD+ => Nicotinamide. NAD+ + Protein N6-acetyl-L-lysine + H2O <=> Nicotinamide + Protein lysine + O-Acetyl-ADP-ribose + H+ (R10634, EC 2.3.1.286). Catalysed by NAD-dependent protein deacetylase/lipoamidase: HYN24_08075.
- NAD+ <=> NADP+. NADPH + NAD+ + H+ <=> NADP+ + NADH + H+ (R13176, EC 7.1.1.1). Catalysed by proton-translocating NAD(P)+ transhydrogenase subunit alpha: HYN24_04410, HYN24_04415; proton-translocating NAD(P)+ transhydrogenase subunit beta: HYN24_04405.
- Nicotinamide D-ribonucleotide => Nicotinate D-ribonucleotide. Nicotinamide D-ribonucleotide + H2O <=> Nicotinate D-ribonucleotide + Ammonia (R02322, EC 3.5.1.42). Catalysed by nicotinamide-nucleotide amidase: HYN24_14450.
- Nicotinamide D-ribonucleotide => Nicotinamide-beta-riboside. Nicotinamide D-ribonucleotide + H2O <=> Nicotinamide-beta-riboside + Orthophosphate (R02323, EC 3.1.3.5). Catalysed by 5'/3'-nucleotidase: surE.

Modules complete in this genome:
- NAD biosynthesis, aspartate => quinolinate => NAD (M00115)
